Thiamine diphosphate biosynthesis in Streptococcus canis

Class: Cofactor biosynthesis. Proteins placed by automatic annotation (unreviewed entries).

Member: tRNA uracil 4-sulfurtransferase (EC 2.8.1.4). Genes: thiI (FMV2238Y02_15980, A0A3P5XRG1)
  [ThiI sulfur-carrier protein]-S-sulfanyl-L-cysteine + a uridine in tRNA + 2 reduced [2Fe-2S]-[ferredoxin] + ATP + H(+) = [ThiI sulfur-carrier protein]-L-cysteine + a 4-thiouridine in tRNA + 2 oxidized [2Fe-2S]-[ferredoxin] + AMP + diphosphate [RHEA:24176]
  [ThiS sulfur-carrier protein]-C-terminal Gly-Gly-AMP + S-sulfanyl-L-cysteinyl-[cysteine desulfurase] + AH2 = [ThiS sulfur-carrier protein]-C-terminal-Gly-aminoethanethioate + L-cysteinyl-[cysteine desulfurase] + A + AMP + 2 H(+) [RHEA:43340]
